Phytoene biosynthesis in Arthrobacter echini

Class: Carotenoid biosynthesis. Proteins placed by automatic annotation (unreviewed entries).

Other members. Genes: E8P82_08155 (A0A4S5E506)
